Organism: Mus musculus (translated from human by orthology)

Regulation collected from pathway and interaction resources:
- Signalling regulators without a cited paper, each activates [this gene product]: Sumf1 [Wang]
- Ar (Androgen receptor) regulates transcription of [this gene product] [HTRIdb; PMID 20610535]
- Binding partners, no direction known: Abl1 [DOMINO, SPIKE; PMID 17474147]; Fyn [DOMINO, SPIKE; PMID 17474147]; Nck1 [DOMINO, SPIKE; PMID 17474147]; Src [DOMINO, SPIKE; PMID 17474147]

Target: Gns
Identifier: Q8BFR4
Protein name: N-acetylglucosamine-6-sulfatase